Tricarboxylic acid cycle in Acidipropionibacterium virtanenii

Class: Carbohydrate metabolism. Proteins placed by automatic annotation (unreviewed entries).

Sub-pathway: (S)-malate from fumarate
Step 1 of 1: fumarate hydratase (EC 4.2.1.2). Genes: fumC (JS278_00172, A0A344UQ21)
  (S)-malate = fumarate + H2O [RHEA:12460]

Sub-pathway: isocitrate from oxaloacetate
Step 1 of 2: citrate synthase (unknown stereospecificity) (EC 2.3.3.16); citrate (Si)-synthase (EC 2.3.3.1). Genes: gltA2_1 (JS278_00190, A0A344UQ39), gltA2_2 (JS278_01376, A0A344UTF2)
  oxaloacetate + acetyl-CoA + H2O = citrate + CoA + H(+) [RHEA:16845]
Step 2 of 2: aconitate hydratase (EC 4.2.1.3). Genes: acnA (JS278_01766, A0A344UUH7)
  citrate = D-threo-isocitrate [RHEA:10336]

Sub-pathway: succinyl-CoA from 2-oxoglutarate (dehydrogenase route)
Step 1 of 1: dihydrolipoyllysine-residue succinyltransferase (EC 2.3.1.61); oxoglutarate dehydrogenase (succinyl-transferring) (EC 1.2.4.2). Genes: kgd (JS278_01504, A0A344UTS1)
  N(6)-[(R)-dihydrolipoyl]-L-lysyl-[protein] + succinyl-CoA = N(6)-[(R)-S(8)-succinyldihydrolipoyl]-L-lysyl-[protein] + CoA [RHEA:15213]
  N(6)-[(R)-lipoyl]-L-lysyl-[protein] + 2-oxoglutarate + H(+) = N(6)-[(R)-S(8)-succinyldihydrolipoyl]-L-lysyl-[protein] + CO2 [RHEA:12188]

Sub-pathway: succinate from succinyl-CoA (ligase route)
Step 1 of 1: succinate--CoA ligase (ADP-forming) (EC 6.2.1.5); succinate--CoA ligase (GDP-forming) (EC 6.2.1.4). Genes: sucC (JS278_01036, A0A344USH1), sucD_1 (JS278_01037, A0A344USH2)
  succinate + ATP + CoA = succinyl-CoA + ADP + phosphate [RHEA:17661]
  GTP + succinate + CoA = succinyl-CoA + GDP + phosphate [RHEA:22120]
